Trehalose biosynthesis in Actinokineospora cianjurensis

Class: Glycan biosynthesis. Proteins placed by automatic annotation (unreviewed entries).

Other members. Genes: CLV68_1731 (A0A421BAN7)
